Chromatin organisation > DNA methylation > RNA-directed DNA methylation (RdDM) pathway > DNA methylation accessory complex (DDR) > component RDM1
Actinidia chinensis, MapMan bin assignment (PLAZA 5.0)

Identifier: 12.5.1.14.3
Parent bin: Chromatin organisation > DNA methylation > RNA-directed DNA methylation (RdDM) pathway > DNA methylation accessory complex (DDR)

Genes assigned to this bin (2):
- Actinidia40129
- Actinidia32414
